A KEGG organism pathway
Organism: Bacillus pseudomycoides 219298 (Prokaryotes > Bacteria > Bacilli > Bacillus)
Genes are placed on KEGG's reference pathway by orthology. The organism may not use every step.

Reactions
* Chloroacetaldehyde => Chloroacetic acid. Chloroacetaldehyde + NAD+ + H2O <=> Chloroacetic acid + NADH + H+ (R05286, EC 1.2.1.3). Catalysed by aldehyde dehydrogenase (NAD+): DJ92_3932, DJ92_5010, DJ92_5297, DJ92_537.
* Chloroacetic acid => Glycolate. Chloroacetic acid + H2O <=> Glycolate + Hydrochloric acid (R05287, EC 3.8.1.2). Catalysed by 2-haloacid dehalogenase: DJ92_2499, DJ92_311.
* trans-3-Chloro-2-propene-1-ol => trans-3-Chloroallyl aldehyde. trans-3-Chloro-2-propene-1-ol + NAD+ <=> trans-3-Chloroallyl aldehyde + NADH + H+ (R05233, EC 1.1.1.1). Catalysed by acetaldehyde dehydrogenase / alcohol dehydrogenase: DJ92_1466; alcohol dehydrogenase, propanol-preferring: adhT (DJ92_1658).
* trans-3-Chloroallyl aldehyde => trans-3-Chloroacrylic acid. trans-3-Chloroallyl aldehyde + H2O <=> trans-3-Chloroacrylic acid + 2 H+ (R05237, EC 1.2.1.3). Catalysed by aldehyde dehydrogenase (NAD+): DJ92_3932, DJ92_5010, DJ92_5297, DJ92_537.
* cis-3-Chloro-2-propene-1-ol => cis-3-Chloroallyl aldehyde. cis-3-Chloro-2-propene-1-ol + NAD+ <=> cis-3-Chloroallyl aldehyde + NADH + H+ (R05234, EC 1.1.1.1). Catalysed by acetaldehyde dehydrogenase / alcohol dehydrogenase: DJ92_1466; alcohol dehydrogenase, propanol-preferring: adhT.
* cis-3-Chloroallyl aldehyde => cis-3-Chloroacrylic acid. cis-3-Chloroallyl aldehyde + H2O <=> cis-3-Chloroacrylic acid + 2 H+ (R05238, EC 1.2.1.3). Catalysed by aldehyde dehydrogenase (NAD+): DJ92_3932, DJ92_5010, DJ92_5297, DJ92_537.

Compounds on the reference map, across all species
CO2; Acetyl-CoA; Glyoxylate; Formate; Formaldehyde; Acetaldehyde; Glycolate; Oxalate; 3-Oxopropanoate; CO; Ethylene glycol; Acetylene; Dichloromethane; Ethylene; Ethylene oxide; trans-1,3-Dichloropropene; cis-1,3-Dichloropropene; trans-3-Chloro-2-propene-1-ol; cis-3-Chloro-2-propene-1-ol; trans-3-Chloroallyl aldehyde; trans-3-Chloroacrylic acid; cis-3-Chloroacrylic acid; 1,2-Dichloroethane; 2-Chloroethanol; Chloroacetaldehyde; Chloroacetic acid; Tetrachloroethene; Trichloroethene; trans-1,2-Dichloroethene; cis-1,2-Dichloroethene; Vinyl chloride; Trichloroethanol; TCE epoxide; Dichloroacetate; Trichloroacetate; Chloral; cis-3-Chloroallyl aldehyde; 1,1,1-Trichloroethane; 1,1-Dichloroethane; Chloroethane; Chloroethylene oxide; 2-Hydroxyethyl-CoM; 2-Chloro-2-hydroxyethyl-CoM

This pathway is Chloroalkane and chloroalkene degradation - Bacillus pseudomycoides 219298.
KEGG pathway bmyc00625
Class: Metabolism > Xenobiotics biodegradation and metabolism

Related pathways
* Pyruvate metabolism; Glyoxylate and dicarboxylate metabolism; Methane metabolism
